Path2Models BMID000000140520: Fructose and mannose metabolism
Organism: Medicago truncatula
18 reactions and 36 genes.
The model assigns no subsystems; reactions are grouped by the KEGG pathway of their KEGG reaction, so a group may be only a fragment of its pathway. Arrows are two-way because the pipeline did not curate directions.

1. D-fructose-1,6-bisphosphate D-glyceraldehyde-3-phosphate-lyase (glycerone-phosphate-forming), EC 4.1.2.13
   D-fructofuranose 1,6-bisphosphate(4-) <=> D-glyceraldehyde 3-phosphate + glycerone phosphate  (intracellular)
   Genes: MTR_4g071860 or MTR_4g071880 or MTR_5g096670
   KEGG R01068, R01070

2. D-Fructose 1-phosphate D-glyceraldehyde-3-phosphate-lyase, EC 4.1.2.13
   D-glyceraldehyde + glycerone phosphate <=> D-fructofuranose 1-phosphate(2-)  (intracellular)
   Genes: MTR_4g071860 or MTR_4g071880 or MTR_5g096670
   KEGG R02568

3. ATP:D-fructose-6-phosphate 1-phosphotransferase, EC 2.7.1.11
   H(+) + D-fructofuranose 1,6-bisphosphate(4-) + ADP <=> ATP + beta-D-fructofuranose 6-phosphate(2-)  (intracellular)
   Genes: MTR_091s0008 or MTR_1g090300 or MTR_5g032570 or MTR_6g090130 or MTR_8g069040 or MTR_8g102190 or MTR_113s0012 or MTR_2g008030 or MTR_4g093620
   KEGG R00756, R04779

4. D-Fructose-1,6-bisphosphate 1-phosphohydrolase, EC 3.1.3.11
   H2O + D-fructofuranose 1,6-bisphosphate(4-) <=> beta-D-fructofuranose 6-phosphate(2-) + phosphate  (intracellular)
   Genes: MTR_113s0012 or MTR_2g008030 or MTR_4g093620 or MTR_091s0008 or MTR_1g090300 or MTR_5g032570 or MTR_6g090130 or MTR_8g069040 or MTR_8g102190
   KEGG R00762, R04780

5. ATP:D-fructose 6-phosphotransferase, EC 2.7.1.1, 2.7.1.4
   H(+) + ADP + beta-D-fructofuranose 6-phosphate(2-) <=> beta-D-fructofuranose + ATP  (intracellular)
   Genes: MTR_1g025140 or MTR_5g009000 or MTR_8g014530 or MTR_8g102460 or MTR_1g101950 or MTR_2g098950 or MTR_5g079460 or MTR_6g089480 or MTR_7g034880
   KEGG R00760, R00867

6. D-Glucitol:NAD+ 2-oxidoreductase, EC 1.1.1.12, 1.1.1.14, 1.1.1.15, 1.1.1.9
   H(+) + NADH(2-) + beta-D-fructofuranose <=> D-glucitol + NAD(+)  (intracellular)
   Genes: MTR_054s0019
   KEGG R00875

7. alpha-D-Glucose aldose-ketose-isomerase, EC 5.3.1.5
   alpha-D-glucose <=> beta-D-fructofuranose  (intracellular)
   Genes: MTR_4g128840
   KEGG R00878

8. beta-D-fructose-2,6-bisphosphate 2-phosphohydrolase, EC 3.1.3.25, 3.1.3.46
   H2O + beta-D-fructofuranose 2,6-bisphosphate(4-) <=> beta-D-fructofuranose 6-phosphate(2-) + phosphate  (intracellular)
   Genes: MTR_5g071920
   KEGG R00763, R02731

9. D-mannose-6-phosphate aldose-ketose-isomerase, EC 5.3.1.8
   beta-D-fructofuranose 6-phosphate(2-) <=> D-mannopyranose 6-phosphate(2-)  (intracellular)
   Genes: MTR_081s1025
   KEGG R00772, R01819

10. ATP:D-mannose 6-phosphotransferase, EC 2.7.1.1, 2.7.1.7
   H(+) + D-mannopyranose 6-phosphate(2-) + ADP <=> D-mannopyranose + ATP  (intracellular)
   Genes: MTR_1g025140 or MTR_5g009000 or MTR_8g014530 or MTR_8g102460
   KEGG R01326

11. Protein-N(pai)-phosphohistidine:sugar N(pai)-phosphotransferase, EC 2.7.1.69
   2 H(+) + D-mannopyranose 6-phosphate(2-) + Protein histidine <=> D-mannopyranose + Protein N(pi)-phospho-L-histidine  (intracellular)
   Genes: MTR_1g025140 or MTR_5g009000 or MTR_8g014530 or MTR_8g102460
   KEGG R02630

12. D-mannose 6-phosphate 1,6-phosphomutase, EC 5.4.2.8
   alpha-D-mannose 1-phosphate(2-) <=> D-mannopyranose 6-phosphate(2-)  (intracellular)
   Genes: MTR_7g076670
   KEGG R01818

13. diphosphate:D-fructose-6-phosphate 1-phosphotransferase, EC 2.7.1.90
   H(+) + D-fructofuranose 1,6-bisphosphate(4-) + phosphate <=> diphosphate(3-) + beta-D-fructofuranose 6-phosphate(2-)  (intracellular)
   Genes: MTR_1g035230 or MTR_2g025020 or MTR_4g132700
   KEGG R00764, R02073

14. GTP:alpha-D-mannose-1-phosphate guanylyltransferase, EC 2.7.7.13
   H(+) + GTP + alpha-D-mannose 1-phosphate(2-) <=> diphosphate(3-) + GDP-alpha-D-mannose  (intracellular)
   Genes: MTR_3g069070 or MTR_5g080770 or MTR_6g008840
   KEGG R00885

15. GDP-mannose 4,6-hydro-lyase (GDP-4-dehydro-6-deoxy-D-mannose-forming), EC 4.2.1.47
   H2O + GDP-4-dehydro-6-deoxy-alpha-D-mannose(2-) <=> GDP-alpha-D-mannose  (intracellular)
   Genes: MTR_5g021760 or MTR_5g021770
   KEGG R00888

16. GDP:D-mannose-1-phosphate guanylyltransferase, EC 2.7.7.22
   H(+) + GDP-alpha-D-mannose + phosphate <=> H(+) + GDP(2-) + alpha-D-mannose 1-phosphate(2-)  (intracellular)
   Genes: MTR_3g069070 or MTR_5g080770 or MTR_6g008840
   KEGG R00883

17. GDP-L-fucose:NADP+ 4-oxidoreductase (3,5-epimerizing), EC 1.1.1.271
   H(+) + GDP-4-dehydro-6-deoxy-alpha-D-mannose(2-) + NADPH <=> GDP-beta-L-fucose(2-) + NADP(+)  (intracellular)
   Genes: MTR_7g108490
   KEGG R05692

18. ATP:6-deoxy-L-galactose 1-phosphotransferase, EC 2.7.1.52
   H(+) + beta-L-fucose 1-phosphate(2-) + ADP <=> ATP + L-fucose  (intracellular)
   Genes: MTR_7g117870
   KEGG R03161

Genes: MTR_4g071860, MTR_4g071880, MTR_5g096670, MTR_091s0008, MTR_1g090300, MTR_5g032570, MTR_6g090130, MTR_8g069040, MTR_8g102190, MTR_113s0012, MTR_2g008030, MTR_4g093620, MTR_054s0019, MTR_4g128840, MTR_1g025140, MTR_5g009000, MTR_8g014530, MTR_8g102460, MTR_1g101950, MTR_2g098950, MTR_5g079460, MTR_6g089480, MTR_7g034880, MTR_5g071920, MTR_081s1025, MTR_7g076670, MTR_7g108490, MTR_5g021760, MTR_5g021770, MTR_3g069070, MTR_5g080770, MTR_6g008840, MTR_1g035230, MTR_2g025020, MTR_4g132700, MTR_7g117870